Organism: Miscanthus sinensis
Source: MapMan bin assignment (PLAZA 5.0)

Ubiquitination complex adapter component DDB1 (1):
Misin16G252000

Component DDB2 (2):
Misin05G083000, Misin06G084000

MapMan bin: DNA damage response > nucleotide excision repair (NER) > global genome nucleotide excision repair (GG-NER) > UV-damaged DNA-binding protein (UV-DDB) heterodimer
Identifier: 14.6.1.3
Parent bin: DNA damage response > nucleotide excision repair (NER) > global genome nucleotide excision repair (GG-NER)
Child terms with annotated genes: DNA damage response > nucleotide excision repair (NER) > global genome nucleotide excision repair (GG-NER) > UV-damaged DNA-binding protein (UV-DDB) heterodimer > ubiquitination complex adapter component DDB1 (1); DNA damage response > nucleotide excision repair (NER) > global genome nucleotide excision repair (GG-NER) > UV-damaged DNA-binding protein (UV-DDB) heterodimer > component DDB2 (2)
